adenine and adenosine salvage II

Organism: Kalanchoe fedtschenkoi
Source: KfedtschenkoiCyc enzyme list, placed on PMN pathways by enzyme name (computationally predicted pathway/genome database)

Identifier: PWY-6605
Synonyms: adenosine nucleosides salvage II
Pathway class: Adenine and Adenosine Salvage
Linked pathways: adenosine -> adenosine nucleotides degradation II
Evidence in the reference record: experimental

Summary (from the reference record of this pathway):
Adenosine nucleotides can be synthesized de novo. In that route AMP (AMP) is synthesized via inosine-5'-phosphate (IMP) and adenylo-succinate, which is converted to AMP by the action of adenylosuccinate lyase (see adenosine nucleotides de novo biosynthesis). Note that the free base adenine or the ribonucleoside adenosine are not produced via the de novo pathway. Many organisms can also recycle adenosine nucleotides by a combination of degradation and salvage pathways. The degradation pathways are responsible for the conversion of the nucleotides to the nucleoside (adenosine) and free base form (adenine), and further degradation to compounds that can be catabolized to basic building blocks (for example, see adenosine nucleotides degradation II). The pathway described here is found in both prokaryotic and eukaryotic organisms. In it the purine nucleoside is first hydrolyzed to ribose and an adenine base by nucleoside hydrolases. The bases are then converted to the mononucleotide form AMP by adenine-guanine phosphoribosyltransferase, which utilizes 5-phospho-α-D-ribose 1-diphosphate. The pathway has been described in both prokaryotes [PMID 4328693, 11027694] and green plants [PMID 861230, 12010467]. Other routes from adenosine to AMP are described in adenine and adenosine salvage I and adenine and adenosine salvage VI.

Reactions in order:
1. H2O + adenosine => D-ribofuranose + adenine (EC 3.2.2.7; ADENOSINE-NUCLEOSIDASE-RXN)
   enzyme: adenosine nucleosidase, encoded by Kaladp0018s0317, Kaladp0018s0318
2. adenine + 5-phospho-α-D-ribose 1-diphosphate => AMP + diphosphate (EC 2.4.2.7; ADENPRIBOSYLTRAN-RXN)
   enzyme: adenine phosphoribosyltransferase, encoded by Kaladp0089s0032, Kaladp0037s0432, Kaladp0027s0039, Kaladp0001s0151, Kaladp0058s0491

Genes (7): Kaladp0018s0317, Kaladp0018s0318, Kaladp0089s0032, Kaladp0037s0432, Kaladp0027s0039, Kaladp0001s0151, Kaladp0058s0491
